Pathway: Insulin signaling pathway - Empidonax traillii (willow flycatcher)
KEGG pathway etl04910
Organism: Empidonax traillii (willow flycatcher) (Eukaryotes > Animals > Birds > Passeriformes)
Genes are placed on KEGG's reference pathway by orthology. The organism may not use every step.
Class: Organismal Systems > Endocrine system

Insulin binding to its receptor results in the tyrosine phosphorylation of insulin receptor substrates (IRS) by the insulin receptor tyrosine kinase (INSR). This allows association of IRSs with the regulatory subunit of phosphoinositide 3-kinase (PI3K). PI3K activates 3-phosphoinositide-dependent protein kinase 1 (PDK1), which activates Akt, a serine kinase. Akt in turn deactivates glycogen synthase kinase 3 (GSK-3), leading to activation of glycogen synthase (GYS) and thus glycogen synthesis. Activation of Akt also results in the translocation of GLUT4 vesicles from their intracellular pool to the plasma membrane, where they allow uptake of glucose into the cell. Akt also leads to mTOR-mediated activation of protein synthesis by eIF4 and p70S6K. The translocation of GLUT4 protein is also elicited through the CAP/Cbl/TC10 pathway, once Cbl is phosphorylated by INSR. Other signal transduction proteins interact with IRS including GRB2. GRB2 is part of the cascade including SOS, RAS, RAF and MEK that leads to activation of mitogen-activated protein kinase (MAPK) and mitogenic responses in the form of gene transcription. SHC is another substrate of INSR. When tyrosine phosphorylated, SHC associates with GRB2 and can thus activate the RAS/MAPK pathway independently of IRS-1.

[Interactions and regulation (reference wiring, genes placed by orthology)]
  SORBS1 binds FLOT2.
  RAPGEF1 binds CBL/CBLB.
  RAPGEF1 activates RHOQ.
  CRK/CRKL activates RHOQ.
  EXOC7 binds RHOQ.
  EXOC7 acts indirectly on 114071965 [SLC2A4].
  114071965 [SLC2A4] is linked to D-Glucose (relation type not given).
  SOCS1 group (SOCS1, SOCS2, SOCS3, SOCS4) inhibits INSR by dephosphorylation.
  INSR activates SH2B2, CBL/CBLB, SHC1 group (SHC1, SHC2, SHC3, SHC4) and IRS1/IRS4/IRS2 by phosphorylation.
  SH2B2 activates and inhibits CBL/CBLB.
  IRS1/IRS4/IRS2 activates GRB2 and PIK3CB group (PIK3CB, PIK3CD, PIK3CA, PIK3R1, 114062212 [PIK3R1_2_3], 114069500 [PIK3R1_2_3]).
  PIK3CB group activates PRKCZ/PRKCI, PDPK1 and the complex of RPTOR + MTOR via Phosphatidylinositol-3,4,5-trisphosphate.
  PRKCZ/PRKCI indirectly activates 114071965 [SLC2A4].
  PRKCZ/PRKCI acts indirectly on SREBF1.
  SREBF1 indirectly activates ACACA/ACACB, FASN and HK3 group (HK3, GCK, 114071203 [HK], 114072590 [HK], 114066290 [HK], 114066291 [HK]).
  PDPK1 activates AKT1/AKT3 and RPS6KB1/RPS6KB2 by phosphorylation.
  PDPK1 activates PRKCZ/PRKCI by phosphorylation.
  AKT1/AKT3 activates PDE3B and the complex of RPTOR + MTOR by phosphorylation.
  AKT1/AKT3 inhibits FOXO1, GSK3B and TSC2 by phosphorylation.
  AKT1/AKT3 acts indirectly on PPP1CC group (PPP1CC, PPP1CA, PPP1CB, PPP1R3C, PPP1R3D, PPP1R3E, PPP1R3B, PPP1R3A, 114066434 [PPP1R3]) and 114071965 [SLC2A4].
  GSK3B inhibits GYS2 by phosphorylation.
  GYS2 activates Starch.
  FOXO1 dissociates from PPARGC1A.
  FOXO1 induces expression of G6PC3/G6PC1/G6PC2, 114056026 [FBP]/114056034 [FBP] and PCK1.
  PPP1CC group inhibits PHKG1 group (PHKG1, CALM1, CALML4, CALM2, PHKB, PHKA2, PHKA1, 114070213 [CALM]) by dephosphorylation.
  PPP1CC group activates GYS2 by dephosphorylation.
  PHKG1 group activates PYGL/PYGB/114070370 [PYG] by phosphorylation.
  PYGL/PYGB/114070370 [PYG] inhibits Starch.
  PDE3B inhibits 3',5'-Cyclic AMP.
  3',5'-Cyclic AMP activates PRKACB group (PRKACB, PRKAR1A, PRKAR2A, PRKAR1B, PRKAR2B).
  The complex of RPTOR + MTOR activates RPS6KB1/RPS6KB2 by phosphorylation.
  The complex of RPTOR + MTOR inhibits EIF4EBP1 by phosphorylation.
  EIF4EBP1 inhibits EIF4E2/EIF4E1B/114066890 [EIF4E].
  RPS6KB1/RPS6KB2 activates RPS6.
  GRB2 activates SOS1/SOS2.
  SOS1/SOS2 activates HRAS/KRAS/NRAS.
  HRAS/KRAS/NRAS activates BRAF/RAF1.
  BRAF/RAF1 activates MAP2K1/MAP2K2 by phosphorylation.
  MAP2K1/MAP2K2 activates MAPK1 by phosphorylation.
  MAPK1 activates MKNK2/MKNK1 by phosphorylation.
  MKNK2/MKNK1 activates EIF4E2/EIF4E1B/114066890 [EIF4E] by phosphorylation.
  SHC1 group activates GRB2.
  PTPN1 inhibits INSR and IRS1/IRS4/IRS2 by dephosphorylation.
  INPPL1/114065162 [SHIP2] inhibits Phosphatidylinositol-3,4,5-trisphosphate.
  INPP5A inhibits Phosphatidylinositol-3,4,5-trisphosphate.
  PRKAA1 group (PRKAA1, PRKAA2, PRKAB2, PRKAB1, PRKAG2, PRKAG3, PRKAG1, 114068623 [PRKAA]) inhibits ACACA/ACACB by phosphorylation.
  INS activates INSR.
  MAPK10/MAPK8/MAPK9 inhibits IRS1/IRS4/IRS2 by phosphorylation.
  IKBKB inhibits IRS1/IRS4/IRS2 by phosphorylation.
  PTPRF inhibits INSR and IRS1/IRS4/IRS2 by dephosphorylation.
  PTPRF acts indirectly on SHC1 group.
  The complex of TSC2 + TSC1 inhibits RHEB.
  RHEB activates the complex of RPTOR + MTOR.

[Genes]
  INS (114059852): insulin isoform X1 [K04526]
  INSR (114069501): insulin receptor [K04527; EC 2.7.10.1]
  IRS1 (114068746): insulin receptor substrate 1 [K16172]
  IRS4 (114059692): insulin receptor substrate 4 [K07187]
  IRS2 (114073373): insulin receptor substrate 2 isoform X1 [K07187]
  PIK3R1 (114056772): phosphatidylinositol 3-kinase regulatory subunit alpha isoform X1 [K02649]
  114062212: phosphatidylinositol 3-kinase regulatory subunit gamma isoform X1 [K02649]
  114069500: phosphatidylinositol 3-kinase regulatory subunit beta-like [K02649]
  PIK3CB (114057709): phosphatidylinositol 4,5-bisphosphate 3-kinase catalytic subunit beta isoform [K00922; EC 2.7.1.153]
  PIK3CD (114056876): LOW QUALITY PROTEIN: phosphatidylinositol 4,5-bisphosphate 3-kinase catalytic subunit delta isoform [K00922; EC 2.7.1.153]
  PIK3CA (114062399): phosphatidylinositol 4,5-bisphosphate 3-kinase catalytic subunit alpha isoform [K00922; EC 2.7.1.153]
  PDPK1 (114061437): 3-phosphoinositide-dependent protein kinase 1 isoform X1 [K06276; EC 2.7.11.1]
  AKT1 (114066717): RAC-alpha serine/threonine-protein kinase isoform X1 [K04456; EC 2.7.11.1]
  AKT3 (114059171): RAC-gamma serine/threonine-protein kinase [K04456; EC 2.7.11.1]
  GSK3B (114055112): glycogen synthase kinase-3 beta isoform X1 [K03083; EC 2.7.11.26]
  GYS2 (114068604): glycogen [starch] synthase, liver [K00693; EC 2.4.1.11]
  PPP1CC (114055006): serine/threonine-protein phosphatase PP1-gamma catalytic subunit [K06269; EC 3.1.3.16]
  PPP1CA (114063365): serine/threonine-protein phosphatase PP1-alpha catalytic subunit [K06269; EC 3.1.3.16]
  PPP1CB (114064849): serine/threonine-protein phosphatase PP1-beta catalytic subunit [K06269; EC 3.1.3.16]
  PPP1R3C (114065742): protein phosphatase 1 regulatory subunit 3C isoform X1 [K07189]
  PPP1R3D (114056438): protein phosphatase 1 regulatory subunit 3D [K07189]
  PPP1R3E (114061846): protein phosphatase 1 regulatory subunit 3E [K07189]
  PPP1R3B (114061382): protein phosphatase 1 regulatory subunit 3B isoform X1 [K07189]
  114066434: protein phosphatase 1 regulatory subunit 3C-B-like [K07189]
  PPP1R3A (114056079): protein phosphatase 1 regulatory subunit 3A [K07189]
  PHKG1 (114060505): phosphorylase b kinase gamma catalytic chain, skeletal muscle/heart isoform [K00871; EC 2.7.11.19]
  PHKB (114067424): phosphorylase b kinase regulatory subunit beta isoform X1 [K07190]
  PHKA2 (114067883): phosphorylase b kinase regulatory subunit alpha, liver isoform isoform X1 [K07190]
  PHKA1 (114068296): phosphorylase b kinase regulatory subunit alpha, skeletal muscle isoform [K07190]
  CALM1 (114058208): calmodulin-1 [K02183]
  CALML4 (114065085): calmodulin-like protein 4 [K02183]
  114070213: calmodulin, striated muscle [K02183]
  CALM2 (114064855): calmodulin-2 [K02183]
  PYGL (114069687): glycogen phosphorylase, liver form [K00688; EC 2.4.1.1]
  PYGB (114066752): glycogen phosphorylase, brain form [K00688; EC 2.4.1.1]
  114070370: glycogen phosphorylase, muscle form [K00688; EC 2.4.1.1]
  PDE3B (114060399): cGMP-inhibited 3',5'-cyclic phosphodiesterase B [K13296; EC 3.1.4.17]
  PRKACB (114064916): cAMP-dependent protein kinase catalytic subunit beta isoform X1 [K04345; EC 2.7.11.11]
  PRKAR1A (114060699): cAMP-dependent protein kinase type I-alpha regulatory subunit [K04739]
  PRKAR2A (114056796): cAMP-dependent protein kinase type II-alpha regulatory subunit [K04739]
  PRKAR1B (114054751): cAMP-dependent protein kinase type I-beta regulatory subunit [K04739]
  PRKAR2B (114060554): cAMP-dependent protein kinase type II-beta regulatory subunit [K04739]
  PRKCZ (114063173): protein kinase C zeta type isoform X1 [K18952; EC 2.7.11.13]
  PRKCI (114061183): protein kinase C iota type isoform X1 [K06069; EC 2.7.11.13]
  114071965: solute carrier family 2, facilitated glucose transporter member 4-like [K07191]
  FLOT2 (114061256): flotillin-2 [K07192]
  SH2B2 (114056702): SH2B adapter protein 2 [K07193]
  SORBS1 (114065365): sorbin and SH3 domain-containing protein 1 isoform X1 [K06086]
  CBL (114067820): E3 ubiquitin-protein ligase CBL [K04707; EC 2.3.2.27]
  CBLB (114057223): E3 ubiquitin-protein ligase CBL-B isoform X1 [K22517; EC 2.3.2.27]
  CRK (114060458): adapter molecule crk isoform X1 [K04438]
  CRKL (114061504): crk-like protein isoform X1 [K04438]
  RAPGEF1 (114073801): rap guanine nucleotide exchange factor 1 isoform X1 [K06277]
  RHOQ (114067531): rho-related GTP-binding protein RhoQ isoform X1 [K07194]
  EXOC7 (114070244): exocyst complex component 7 isoform X1 [K07195]
  SREBF1 (114065971): sterol regulatory element-binding protein 1 [K07197]
  ACACA (114057474): acetyl-CoA carboxylase 1 isoform X1 [K11262; EC 6.4.1.2, 6.3.4.14, 2.1.3.15]
  ACACB (114062660): acetyl-CoA carboxylase 2 [K01946; EC 6.4.1.2, 6.3.4.14, 2.1.3.15]
  FASN (114060364): fatty acid synthase [K00665; EC 2.3.1.85]
  114071203: hexokinase-2-like [K00844; EC 2.7.1.1]
  114072590: hexokinase-2-like [K00844; EC 2.7.1.1]
  114066290: putative hexokinase HKDC1 isoform X1 [K00844; EC 2.7.1.1]
  114066291: hexokinase-1 [K00844; EC 2.7.1.1]
  HK3 (114063836): hexokinase-3 isoform X1 [K00844; EC 2.7.1.1]
  GCK (114071694): glucokinase isoform X1 [K12407; EC 2.7.1.2]
  PRKAA1 (114063712): 5'-AMP-activated protein kinase catalytic subunit alpha-1 [K07198; EC 2.7.11.31]
  PRKAA2 (114055190): 5'-AMP-activated protein kinase catalytic subunit alpha-2 [K07198; EC 2.7.11.31]
  114068623: 5'-AMP-activated protein kinase catalytic subunit alpha-1-like [K07198; EC 2.7.11.31]
  PRKAB2 (114063939): 5'-AMP-activated protein kinase subunit beta-2 isoform X1 [K07199]
  PRKAB1 (114056606): 5'-AMP-activated protein kinase subunit beta-1 isoform X1 [K07199]
  PRKAG2 (114062395): 5'-AMP-activated protein kinase subunit gamma-2 isoform X1 [K07200]
  PRKAG3 (114055316): 5'-AMP-activated protein kinase subunit gamma-3 [K07200]
  PRKAG1 (114071070): 5'-AMP-activated protein kinase subunit gamma-1 [K07200]
  FOXO1 (114059362): forkhead box protein O1 [K07201]
  PPARGC1A (114057281): peroxisome proliferator-activated receptor gamma coactivator 1-alpha isoform X1 [K07202]
  G6PC3 (114069040): glucose-6-phosphatase 3 isoform X1 [K01084; EC 3.1.3.9]
  G6PC1 (114063657): glucose-6-phosphatase [K01084; EC 3.1.3.9]
  G6PC2 (114073752): glucose-6-phosphatase 2 isoform X1 [K01084; EC 3.1.3.9]
  114056026: fructose-1,6-bisphosphatase isozyme 2 isoform X1 [K03841; EC 3.1.3.11]
  114056034: fructose-1,6-bisphosphatase 1-like [K03841; EC 3.1.3.11]
  PCK1 (114056225): phosphoenolpyruvate carboxykinase, cytosolic [GTP] isoform X1 [K01596; EC 4.1.1.32]
  MTOR (114056898): serine/threonine-protein kinase mTOR isoform X1 [K07203; EC 2.7.11.1]
  RPTOR (114068210): regulatory-associated protein of mTOR isoform X1 [K07204]
  RPS6KB1 (114067697): ribosomal protein S6 kinase beta-1 [K04688; EC 2.7.11.1]
  RPS6KB2 (114063332): ribosomal protein S6 kinase beta-2 isoform X1 [K04688; EC 2.7.11.1]
  RPS6 (114056556): 40S ribosomal protein S6 [K02991]
  EIF4EBP1 (114066482): eukaryotic translation initiation factor 4E-binding protein 1 isoform X1 [K07205]
  EIF4E2 (114060793): eukaryotic translation initiation factor 4E type 2 isoform X1 [K03259]
  114066890: eukaryotic translation initiation factor 4E [K03259]
  EIF4E1B (114063842): eukaryotic translation initiation factor 4E type 1B [K03259]
  TSC1 (114073788): hamartin isoform X1 [K07206]
  TSC2 (114064312): tuberin isoform X1 [K07207]
  RHEB (114062390): GTP-binding protein Rheb isoform X1 [K07208]
  SHC1 (114068431): SHC-transforming protein 1 [K06279]
  SHC2 (114066416): SHC-transforming protein 2 isoform X1 [K17447]
  SHC3 (114061143): SHC-transforming protein 3 isoform X1 [K17448]
  SHC4 (114059944): SHC-transforming protein 4 [K17449]
  GRB2 (114063378): growth factor receptor-bound protein 2 [K04364]
  SOS1 (114060067): son of sevenless homolog 1 isoform X1 [K03099]
  SOS2 (114070305): son of sevenless homolog 2 [K03099]
  HRAS (114064818): GTPase HRas [K02833]
  KRAS (114068618): GTPase KRas isoform X1 [K07827]
  NRAS (114064402): GTPase NRas [K07828]
  BRAF (114056183): serine/threonine-protein kinase B-raf [K04365; EC 2.7.11.1]
  RAF1 (114059216): RAF proto-oncogene serine/threonine-protein kinase isoform X1 [K04366; EC 2.7.11.1]
  MAP2K1 (114055284): dual specificity mitogen-activated protein kinase kinase 1 [K04368; EC 2.7.12.2]
  MAP2K2 (114068839): dual specificity mitogen-activated protein kinase kinase 2 [K04369; EC 2.7.12.2]
  MAPK1 (114061800): mitogen-activated protein kinase 1 [K04371; EC 2.7.11.24]
  MKNK2 (114070715): MAP kinase-interacting serine/threonine-protein kinase 2 [K04372; EC 2.7.11.1]
  MKNK1 (114062338): MAP kinase-interacting serine/threonine-protein kinase 1 isoform X1 [K04372; EC 2.7.11.1]
  SOCS1 (114058470): suppressor of cytokine signaling 1 [K04694]
  SOCS2 (114062240): suppressor of cytokine signaling 2 [K04695]
  SOCS3 (114060367): suppressor of cytokine signaling 3 [K04696]
  SOCS4 (114069886): suppressor of cytokine signaling 4 [K04697]
  PTPN1 (114067269): tyrosine-protein phosphatase non-receptor type 1 isoform X1 [K05696; EC 3.1.3.48]
  PTPRF (114066016): receptor-type tyrosine-protein phosphatase F isoform X1 [K05695; EC 3.1.3.48]
  MAPK10 (114059149): mitogen-activated protein kinase 10 isoform X1 [K04440; EC 2.7.11.24]
  MAPK8 (114054718): mitogen-activated protein kinase 8 isoform X1 [K04440; EC 2.7.11.24]
  MAPK9 (114065198): mitogen-activated protein kinase 9 isoform X1 [K04440; EC 2.7.11.24]
  IKBKB (114066442): inhibitor of nuclear factor kappa-B kinase subunit beta isoform X1 [K07209; EC 2.7.11.10]
  INPPL1 (114059614): phosphatidylinositol 3,4,5-trisphosphate 5-phosphatase 2 [K15909; EC 3.1.3.86]
  114065162: phosphatidylinositol 3,4,5-trisphosphate 5-phosphatase 2-like [K15909; EC 3.1.3.86]
  INPP5A (114067417): type I inositol 1,4,5-trisphosphate 5-phosphatase [K01106; EC 3.1.3.56]

[Compounds on the reference map, across all species]
D-Glucose; Starch; 3',5'-Cyclic AMP; Phosphatidylinositol-3,4,5-trisphosphate

[Related pathways]
  Glycolysis / Gluconeogenesis; Fatty acid biosynthesis; Starch and sucrose metabolism; MAPK signaling pathway; Phosphatidylinositol signaling system; Apoptosis
